GYS2: predicted functional interactions
Reactome functional interaction network. Organism: Homo sapiens.

GYS2 has a predicted functional interaction (classifier score) with GYG1 (0.93), GYS1 (0.97).